CDP-diacylglycerol biosynthesis in Microbulbifer aggregans

Class: Phospholipid metabolism. Proteins placed by automatic annotation (unreviewed entries).

Sub-pathway: CDP-diacylglycerol from sn-glycerol 3-phosphate
Step 3 of 3: phosphatidate cytidylyltransferase (EC 2.7.7.41). Genes: cdsA (AUP74_03148, A0A1C9WBI2)
  a 1,2-diacyl-sn-glycero-3-phosphate + CTP + H(+) = a CDP-1,2-diacyl-sn-glycerol + diphosphate [RHEA:16229]
